One subsystem of 1288410.14 (emmamglass/ProbioticsAndWomensHealth), a genome-scale metabolic model of Pseudomonas guariconensis: 7 reactions and 10 genes.
The model file names no subsystems; reactions are grouped by the subsystem or pathway that their identifiers have in BiGG, VMH, KEGG or MetaCyc, so a group may be only a fragment of its pathway.
Gene identifiers with a prefix, such as ppt:PPS_0359, appear to be sequence matches in KEGG and can belong to other species.

1. 6-Carboxyhexanoyl-Coa:L-Alanine C-Carboxyhexanoyltransferase (Decarboxylating), EC 2.3.1.47
   L-Alanine + Pimeloyl-CoA + H+ ⇌ 8-Amino-7-oxononanoate + CoA + CO2  (cytosol)
   Genes: ppt:PPS_0359

2. 7,8-diaminonanoate transaminase, EC 2.6.1.62
   S-Adenosyl-L-methionine + 8-Amino-7-oxononanoate ⇌ S-Adenosyl-4-methylthio-2-oxobutanoate + 7-8-Diaminononanoate  (cytosol)
   Genes: ppv:NJ69_20925

3. 7,8-Diaminononanoate:carbon-dioxide cyclo-ligase, EC 6.3.3.3
   CO2 + 7-8-Diaminononanoate + ATP → Dethiobiotin + ADP + Phosphate + 3 H+  (cytosol)
   Genes: sgl:SG1466 or ppw:PputW619_4836

4. Pimelyl-[Acyl-Carrier Protein] Methyl Ester Hydrolase, EC 3.1.1.85
   O-[S-(6-methoxycarbonylhexanoyl)pantetheine-4'-phosphoryl]-L-serine(1-) residue + H2O ⇌ 7-Hydroxy-7-oxoheptanoyl-[acyl-carrier protein] + Methanol  (cytosol)
   Genes: des:DSOUD_1424 or pen:PSEEN5119 or gsu:GSU2628

5. Biotin:CoA ligase (AMP-forming), EC 6.2.1.11, 6.3.4.10, 6.3.4.11
   BIOT + ATP → Biotinyl-5-AMP + PPi  (cytosol)
   Genes: ppt:PPS_0433

6. Biotinyl-5'-AMP:apo-[carboxylase] ligase (AMP-forming), EC 6.3.4.10, 6.3.4.11, 6.3.4.15
   Apo-[carboxylase] + Biotinyl-5-AMP ⇌ AMP + 2 H+ + Holo-[carboxylase]  (cytosol)
   Genes: ppt:PPS_0433

7. S-Adenosyl-L-Methionine:Malonyl-Coa O-Methyltransferase, EC 2.1.1.197
   S-Adenosyl-L-methionine + Malonyl-CoA ⇌ Malonyl-CoA methyl ester + S-Adenosyl-homocysteine  (cytosol)
   Genes: lfb:C1X05_14230 or psec:CCOS191_4959

Genes: sgl:SG1466, ppw:PputW619_4836, ppt:PPS_0359, des:DSOUD_1424, pen:PSEEN5119, gsu:GSU2628, ppv:NJ69_20925, ppt:PPS_0433, lfb:C1X05_14230, psec:CCOS191_4959

Subsystem: Biotin metabolism